EMBL GEMs Pseudomonas azotifigens DSM 17556: Citric Acid Cycle
Organism: Pseudomonas azotifigens DSM 17556
13 reactions and 23 genes.
The model file names no subsystems; reactions are grouped by the subsystem or pathway that their identifiers have in BiGG, VMH, KEGG or MetaCyc, so a group may be only a fragment of its pathway.

reaction | equation | compartment | EC | gene rule | PMID
AKGDb: Oxoglutarate dehydrogenase (dihydrolipoamide S-succinyltransferase) | CoA + S Succinyldihydrolipoamide → Succinyl-CoA + Dihydrolipoamide | cytosol | 2.3.1.61 | WP_028241811.1 | -
SUCOAS: Succinyl-CoA synthetase (ADP-forming) | ATP + CoA + Succinate ⇌ ADP + Phosphate + Succinyl-CoA | cytosol | 6.2.1.5 | WP_028241808.1 and WP_028241809.1 | -
FUM: Fumarase | Fumarate + H2O ⇌ L-Malate | cytosol | 4.2.1.2 | WP_028239062.1 or WP_028240273.1 or WP_028240619.1 | -
MDH: Malate dehydrogenase | L-Malate + NAD+ ⇌ H+ + NADH + Oxaloacetate | cytosol | 1.1.1.37 | WP_028240399.1 or WP_028241746.1 | -
CS: Citrate synthase | Acetyl-CoA + H2O + Oxaloacetate → Citrate + CoA + H+ | cytosol | 2.3.3.3 | WP_028240564.1 or WP_028241229.1 or WP_028241817.1 | -
ACONT: Aconitase | Citrate ⇌ Isocitrate | cytosol | 4.2.1.3 | WP_028237813.1 or WP_028240944.1 | -
ACONTb: Aconitase (half-reaction B, Isocitrate hydro-lyase) | Cis-Aconitate + H2O ⇌ Isocitrate | cytosol | 4.2.1.3 | WP_028237813.1 or WP_028240944.1 | -
ICDHyr: Isocitrate dehydrogenase (NADP) | Isocitrate + NADP+ ⇌ 2-Oxoglutarate + CO2 + NADPH | cytosol | 1.1.1.42 | WP_028238873.1 or WP_028238874.1 | -
AKGDH: 2-Oxogluterate dehydrogenase | 2-Oxoglutarate + CoA + NAD+ → CO2 + NADH + Succinyl-CoA | cytosol | 2.3.1.61 | WP_028241810.1 and WP_028241811.1 and WP_028241812.1 | -
ACONTa: Aconitase (half-reaction A, Citrate hydro-lyase) | Citrate ⇌ Cis-Aconitate + H2O | cytosol | 4.2.1.3 | WP_028237813.1 or WP_028240944.1 | -
CITL: Citrate lyase | Citrate → Acetate + Oxaloacetate | cytosol | 4.1.3.6 | WP_028239078.1 | -
MDH2: Malate dehydrogenase (ubiquinone 8 as acceptor) | L-Malate + Ubiquinone-8 → Oxaloacetate + Ubiquinol-8 | cytosol | - | WP_028240666.1 | -
SUCD1: Succinate dehydrogenase | FADH2 + Fumarate → FAD + Succinate | cytosol | 1.3.5.1 | WP_028241813.1 and WP_028241814.1 and WP_028241815.1 and WP_028241816.1 | -

Genes: WP_028237813.1, WP_028240944.1, WP_028241811.1, WP_028241810.1, WP_028241812.1, WP_028239078.1, WP_028240564.1, WP_028241229.1, WP_028241817.1, WP_028239062.1, WP_028240273.1, WP_028240619.1, WP_028238873.1, WP_028238874.1, WP_028240399.1, WP_028241746.1, WP_028240666.1, WP_028241813.1, WP_028241814.1, WP_028241815.1, WP_028241816.1, WP_028241808.1, WP_028241809.1